5-methoxycarbonylmethyl-2-thiouridine-tRNA biosynthesis in Gelatoporia subvermispora B

Class: tRNA modification. Proteins placed by automatic annotation (unreviewed entries).

Member: tRNA carboxymethyluridine synthase (EC 2.3.1.311). Genes: CERSUDRAFT_113287 (M2RI25)
  uridine(34) in tRNA + acetyl-CoA + S-adenosyl-L-methionine + H2O = 5-(carboxymethyl)uridine(34) in tRNA + 5'-deoxyadenosine + L-methionine + CoA + 2 H(+) [RHEA:61020]
Other members. Genes: CERSUDRAFT_118402 (M2PBN2), NCS2 (CERSUDRAFT_160477, M2PCS5), NCS6 (CERSUDRAFT_103346, M2PW31), UBA4 (CERSUDRAFT_108116, M2R311), CERSUDRAFT_108095 (M2R6K3), URM1 (CERSUDRAFT_84030, M2RDY2), CERSUDRAFT_44275 (M2RRG2), CERSUDRAFT_147159 (M2RSB4), CERSUDRAFT_147854 (M2RTD6)
